L-tyrosine biosynthesis in Herbinix luporum

Class: Amino-acid biosynthesis. Proteins placed by automatic annotation (unreviewed entries).

Sub-pathway: (4-hydroxyphenyl)pyruvate from prephenate (NAD(+) route)
Step 1 of 1: prephenate dehydrogenase (EC 1.3.1.12). Genes: SD1D_0630 (A0A0K8J3J2)
  prephenate + NAD(+) = 3-(4-hydroxyphenyl)pyruvate + CO2 + NADH [RHEA:13869]
